Urea cycle in Bacteroides uniformis ERR2230141
Subsystem of AGORA2 Bacteroides uniformis ERR2230141, a genome-scale metabolic model of Bacteroides uniformis ERR2230141, version 2.01. It holds 3 reactions and 2 genes.

1. Acetylornithine deacetylase, reversible, EC 3.5.1.14, 3.5.1.16
   N(2)-acetyl-L-ornithine + Water <-> Acetate + Ornithine  (cytosol)
   Genes: ERR2230141.contigs.RAST.CDS.3545

2. N-acetyl-g-glutamyl-phosphate reductase, EC 1.2.1.38
   2-acetamido-5-oxopentanoate + Nicotinamide adenine dinucleotide phosphate + hydrogenphosphate <-> N-acetyl-L-gamma-glutamyl phosphate(3-) + proton + Nicotinamide adenine dinucleotide phosphate - reduced  (cytosol)
   Genes: ERR2230141.contigs.RAST.CDS.3689

3. L-Glutamate 5-Semialdehyde Dehydratase (Spontaneous)
   L-Glutamate 5-semialdehyde -> 1-Pyrroline-5-carboxylate + Water + proton  (cytosol)